Acetyl-CoA biosynthesis in Pontibaca methylaminivorans

Class: Metabolic intermediate biosynthesis. Proteins placed by automatic annotation (unreviewed entries).

Sub-pathway: acetyl-CoA from acetate
Step 1 of 2: acetate kinase (EC 2.7.2.1). Genes: ackA (SAMN05421849_0393, A0A1R3WDB3)
  acetate + ATP = acetyl phosphate + ADP [RHEA:11352]
